Xylene degradation in Hydrogenophaga aromaticivorans
Subsystem of Hydrogenophaga_aromaticivorans_glc_nh3 (FreilichLab/Supplementary_methanogenesis), a genome-scale metabolic model of Hydrogenophaga aromaticivorans. It holds 16 reactions and 8 genes.
The model file names no subsystems; reactions are grouped by the subsystem or pathway that their identifiers have in BiGG, VMH, KEGG or MetaCyc, so a group may be only a fragment of its pathway.

1. 2-Hydroxy-6-oxo-7-methylocta-2,4-dienoate acylhydrolase (rxn03665_c0), EC 3.7.1.-
   2-Hydroxy-6-oxo-7-methylocta-2,4-dienoate + H2O <-> H+ + Oxopent-4-enoate + Isobutyrate  (cytosol_0)
   Genes: fig_6666666_941697_peg_4394

2. 2-hydroxymuconic semi-aldehyde (m-xylene) (rxn03486_c0), EC 3.7.1.-
   H+ + Acetate + Oxopent-4-enoate <-> H2O + 2-Hydroxy-6-oxo-hept-2,4-dienoate  (cytosol_0)
   Genes: fig_6666666_941697_peg_4394

3. 3-Methylcatechol:oxygen 2,3-oxidoreductase(decyclizing) (rxn02861_c0), EC 1.13.11.2
   O2 + 3-Methylcatechol <-> H+ + 2-Hydroxy-6-oxo-hept-2,4-dienoate  (cytosol_0)
   Genes: fig_6666666_941697_peg_3579 or fig_6666666_941697_peg_4356 or fig_6666666_941697_peg_3595

4. toluene monooxygenase (pWW0) (rxn03600), EC 1.14.15.-
   p-Xylene + H+ + NADH + O2 -> 4-Tolylcarbinol + NAD + H2O  (cytosol_0)

5. 4-Methylbenzyl alcohol:NAD+ oxidoreductase (rxn03594), EC 1.1.1.90
   4-Tolylcarbinol + NAD -> H+ + NADH + p-Tolualdehyde  (cytosol_0)

6. p-Methylbenzaldehyde:NADP+ oxidoreductase (rxn03601), EC 1.2.1.28, 1.2.1.7
   p-Tolualdehyde + NADP + H2O -> Toluate + 2 H+ + NADPH  (cytosol_0)

7. 4-hydroxy-2-oxopentanoate aldolase(p-xylene) (rxn03610_c0), EC 4.1.3.-, 4.1.3.39, 4.1.3.43
   Propanal + Pyruvate <-> 4-Hydroxy-2-oxohexanoate  (cytosol_0)
   Genes: fig_6666666_941697_peg_1348 or fig_6666666_941697_peg_2777 or fig_6666666_941697_peg_3572 or fig_6666666_941697_peg_4359

8. 4-Methylcatechol:oxygen 2,3-oxidoreductase(decyclizing) (rxn03607_c0), EC 1.13.11.2
   4-Methylcatechol + O2 <-> H+ + 2-Hydroxy-5-methyl-cis,cis-muconic semialdehyde  (cytosol_0)
   Genes: fig_6666666_941697_peg_3579 or fig_6666666_941697_peg_4356 or fig_6666666_941697_peg_3595

9. toluene monooxygenase (pWW0) (rxn03743), EC 1.14.15.-
   H+ + NADH + O2 + m-Xylene -> 3-methylbenzylalcohol + NAD + H2O  (cytosol_0)

10. Benzyl alcohol dehydrogenase (rxn03649), EC 1.1.1.90
   3-methylbenzylalcohol + NAD -> H+ + NADH + m-Tolualdehyde  (cytosol_0)

11. rxn03935, EC 1.2.1.28, 1.2.1.7
   m-Tolualdehyde + NADP + H2O -> m-toluate + 2 H+ + NADPH  (cytosol_0)

12. rxn03742, EC 1.14.15.-
   H+ + NADH + o-Xylene + O2 -> 2-Methylbenzyl alcohol + NAD + H2O  (cytosol_0)

13. rxn03650, EC 1.1.1.90
   2-Methylbenzyl alcohol + NAD -> H+ + NADH + o-Tolualdehyde  (cytosol_0)

14. rxn03934, EC 1.2.1.28, 1.2.1.7
   o-Tolualdehyde + NADP + H2O -> 2 H+ + o-Toluate + NADPH  (cytosol_0)

15. rxn03728, EC 1.14.12.-
   H+ + NADH + o-Toluate + O2 -> 1,2-Dihydroxy-6-methylcyclohexa-3,5-dienecarboxylate + NAD  (cytosol_0)

16. 1,2-Dihydroxy-6-methylcyclohexa-3,5-dienecarboxylate:NAD+ oxidoreductase (decarboxylating) (rxn03625), EC 1.3.1.68
   1,2-Dihydroxy-6-methylcyclohexa-3,5-dienecarboxylate + NAD -> NADH + CO2 + 3-Methylcatechol  (cytosol_0)

Genes: fig_6666666_941697_peg_4394, fig_6666666_941697_peg_1348, fig_6666666_941697_peg_2777, fig_6666666_941697_peg_3572, fig_6666666_941697_peg_4359, fig_6666666_941697_peg_3579, fig_6666666_941697_peg_4356, fig_6666666_941697_peg_3595